Glycerol degradation via glycerol kinase pathway in Phocicoccus pinnipedialis

Class: Polyol metabolism. Proteins placed by automatic annotation (unreviewed entries).

Sub-pathway: sn-glycerol 3-phosphate from glycerol
Step 1 of 1: glycerol kinase (EC 2.7.1.30). Genes: glpK (JEOPIN946_00633, A0A6V7R721)
  glycerol + ATP = sn-glycerol 3-phosphate + ADP + H(+) [RHEA:21644]
